One subsystem of EMBL GEMs Paenibacillus yonginensis DCY84, a genome-scale metabolic model of Paenibacillus yonginensis DCY84: 3 reactions and 4 genes.
The model file names no subsystems; reactions are grouped by the subsystem or pathway that their identifiers have in BiGG, VMH, KEGG or MetaCyc, so a group may be only a fragment of its pathway.

- 4-Methyl-2-oxopentanoate + CoA + NAD+ => CO2 + NADH + Isovaleryl-CoA in the cytosol. 2-oxoisovalerate dehydrogenase (acylating; 4-methyl-2-oxopentaoate) (EC 1.2.1.25), encoded by WP_068696047.1 and WP_068696049.1 and WP_068696051.1 and WP_068696053.1.
- 3-Methyl-2-oxobutanoate + CoA + NAD+ => CO2 + NADH + Isobutyryl-CoA in the cytosol. 2-oxoisovalerate dehydrogenase (acylating; 3-methyl-2-oxobutanoate) (EC 1.2.1.25), encoded by WP_068696047.1 and WP_068696049.1 and WP_068696051.1 and WP_068696053.1.
- (S)-3-Methyl-2-oxopentanoate + CoA + NAD+ => CO2 + NADH + 2-Methylbutanoyl-CoA in the cytosol. 2-oxoisovalerate dehydrogenase (acylating; 3-methyl-2-oxopentanoate) (EC 1.2.1.25), encoded by WP_068696047.1 and WP_068696049.1 and WP_068696051.1 and WP_068696053.1.

Subsystem: Valine, leucine and isoleucine degradation